# External stimuli response > carbon dioxide > sensing and signalling > bicarbonate signal transducer (RHC1)

Organism: Saccharum spontaneum
Source: MapMan bin assignment (PLAZA 5.0)

Genes assigned to this bin (2):
- Sspon.01G0033630-1A
- Sspon.01G0033630-1P

Identifier: 26.2.1.1
Parent bin: External stimuli response > carbon dioxide > sensing and signalling
